Folate biosynthesis - Streptomyces bingchenggensis
KEGG pathway sbh00790
Organism: Streptomyces bingchenggensis (Prokaryotes > Bacteria > Actinomycetota > Streptomyces)
Derived from the reference map by orthology, which does not show that the pathway is active here.
Class: Metabolism > Metabolism of cofactors and vitamins

Tetrahydrofolate biosynthesis, GTP => THF (module M00126, partly present):
(1) GTP => Formamidopyrimidine nucleoside triphosphate. GTP + H2O <=> Formamidopyrimidine nucleoside triphosphate (R00428, EC 3.5.4.16). Catalysed by GTP cyclohydrolase IA: SBI_01835, folE (SBI_05922).
(2) Formamidopyrimidine nucleoside triphosphate => 2,5-Diaminopyrimidine nucleoside triphosphate. Formamidopyrimidine nucleoside triphosphate + H2O <=> 2,5-Diaminopyrimidine nucleoside triphosphate + Formate (R05046, EC 3.5.4.16). Catalysed by GTP cyclohydrolase IA: SBI_01835, folE.
(3) 2,5-Diaminopyrimidine nucleoside triphosphate <=> 2,5-Diamino-6-(5'-triphosphoryl-3',4'-trihydroxy-2'-oxopentyl)-amino-4-oxopyrimidine (R05048, EC 3.5.4.16). Catalysed by GTP cyclohydrolase IA: SBI_01835, folE.
(4) 2,5-Diamino-6-(5'-triphosphoryl-3',4'-trihydroxy-2'-oxopentyl)-amino-4-oxopyrimidine => 7,8-Dihydroneopterin 3'-triphosphate. 7,8-Dihydroneopterin 3'-triphosphate + H2O <=> 2,5-Diamino-6-(5'-triphosphoryl-3',4'-trihydroxy-2'-oxopentyl)-amino-4-oxopyrimidine (R04639, EC 3.5.4.16). Catalysed by GTP cyclohydrolase IA: SBI_01835, folE.
(5) 7,8-Dihydroneopterin 3'-triphosphate => Dihydroneopterin phosphate. Reaction R04638. No gene is listed for this step.
(6) Dihydroneopterin phosphate => 7,8-Dihydroneopterin. Reaction R04621. No gene is listed for this step.
  Alternative to steps 5-6: 7,8-Dihydroneopterin 3'-triphosphate => 7,8-Dihydroneopterin. 7,8-Dihydroneopterin 3'-triphosphate + 3 H2O <=> 7,8-Dihydroneopterin + 3 Orthophosphate (R04620, EC 3.1.3.1). Catalysed by alkaline phosphatase D: SBI_07659, SBI_08831, SBI_09115.
(7) 7,8-Dihydroneopterin => 6-(Hydroxymethyl)-7,8-dihydropterin. 7,8-Dihydroneopterin <=> Glycolaldehyde + 6-(Hydroxymethyl)-7,8-dihydropterin (R03504, EC 4.1.2.25). Catalysed by 7,8-dihydroneopterin aldolase/epimerase/oxygenase: folX (SBI_05925).
(8) 6-(Hydroxymethyl)-7,8-dihydropterin => 6-Hydroxymethyl-7,8-dihydropterin diphosphate. ATP + 6-(Hydroxymethyl)-7,8-dihydropterin <=> AMP + 6-Hydroxymethyl-7,8-dihydropterin diphosphate (R03503, EC 2.7.6.3). Catalysed by 2-amino-4-hydroxy-6-hydroxymethyldihydropteridine diphosphokinase: folK (SBI_05924).
(9) From the product of step 7: 6-(Hydroxymethyl)-7,8-dihydropterin => Dihydropteroate. 6-(Hydroxymethyl)-7,8-dihydropterin + 4-Aminobenzoate <=> Dihydropteroate + H2O (R03066, EC 2.5.1.15). Catalysed by dihydropteroate synthase: folP1 (SBI_04088), folP2 (SBI_05927).
(10) From the product of step 8: 6-Hydroxymethyl-7,8-dihydropterin diphosphate => Dihydropteroate. 6-Hydroxymethyl-7,8-dihydropterin diphosphate + 4-Aminobenzoate <=> Diphosphate + Dihydropteroate (R03067, EC 2.5.1.15). Catalysed by dihydropteroate synthase: folP1, folP2.
(11) Dihydropteroate => Dihydrofolate. ATP + Dihydropteroate + L-Glutamate <=> ADP + Orthophosphate + Dihydrofolate (R02237, EC 6.3.2.12, 6.3.2.17). Catalysed by dihydrofolate synthase / folylpolyglutamate synthase: fpgS (SBI_07113).
(12) Dihydrofolate <=> Tetrahydrofolate. Reaction R00936 or R00939. No gene is listed for this step.

PreQ1 biosynthesis, GTP => 7-Aminomethyl-7-deazaguanine (module M00988, partly present):
(1) GTP => Formamidopyrimidine nucleoside triphosphate. Reaction R00428 (SBI_01835, folE), as in step 1 of module M00126.
(2) Formamidopyrimidine nucleoside triphosphate => 2,5-Diaminopyrimidine nucleoside triphosphate. Reaction R05046 (SBI_01835, folE), as in step 2 of module M00126.
(3) 2,5-Diaminopyrimidine nucleoside triphosphate => 2,5-Diamino-6-(5'-triphosphoryl-3',4'-trihydroxy-2'-oxopentyl)-amino-4-oxopyrimidine. Reaction R05048 (SBI_01835, folE), as in step 3 of module M00126.
(4) 2,5-Diamino-6-(5'-triphosphoryl-3',4'-trihydroxy-2'-oxopentyl)-amino-4-oxopyrimidine => 7,8-Dihydroneopterin 3'-triphosphate. Reaction R04639 (SBI_01835, folE), as in step 4 of module M00126.
(5) 7,8-Dihydroneopterin 3'-triphosphate => 6-Carboxy-5,6,7,8-tetrahydropterin. 7,8-Dihydroneopterin 3'-triphosphate + H2O <=> 6-Carboxy-5,6,7,8-tetrahydropterin + Acetaldehyde + Triphosphate (R09959, EC 4.1.2.50). Catalysed by 6-pyruvoyltetrahydropterin/6-carboxytetrahydropterin synthase: SBI_01833.
(6) 6-Carboxy-5,6,7,8-tetrahydropterin => 7-Carboxy-7-carbaguanine. 6-Carboxy-5,6,7,8-tetrahydropterin <=> 7-Carboxy-7-carbaguanine + Ammonia (R10002, EC 4.3.99.3). Catalysed by 7-carboxy-7-deazaguanine synthase: SBI_01834.
(7) 7-Carboxy-7-carbaguanine => 7-Cyano-7-carbaguanine. Reaction R09978. No gene is listed for this step.
(8) 7-Cyano-7-carbaguanine => 7-Aminomethyl-7-carbaguanine. Reaction R07605. No gene is listed for this step.

Molybdenum cofactor biosynthesis, GTP => molybdenum cofactor (module M00880, partly present):
(1) GTP => (8S)-3',8-Cyclo-7,8-dihydroguanosine 5'-triphosphate. GTP + S-Adenosyl-L-methionine + Reduced acceptor <=> (8S)-3',8-Cyclo-7,8-dihydroguanosine 5'-triphosphate + 5'-Deoxyadenosine + L-Methionine + Acceptor (R09394, EC 4.1.99.22). Catalysed by GTP 3',8-cyclase: moaA (SBI_08167).
(2) (8S)-3',8-Cyclo-7,8-dihydroguanosine 5'-triphosphate => Precursor Z. (8S)-3',8-Cyclo-7,8-dihydroguanosine 5'-triphosphate + H2O <=> Precursor Z + Diphosphate (R11372, EC 4.6.1.17). Catalysed by cyclic pyranopterin monophosphate synthase: moaC (SBI_06488).
(3) Precursor Z => Molybdopterin. Precursor Z + 2 Thiocarboxy-[sulfur-carrier protein] <=> Molybdopterin + 2 Sulfur-carrier protein (R09395, EC 2.8.1.12). Catalysed by molybdopterin synthase catalytic subunit: SBI_04026.
(4) Molybdopterin => Adenylated molybdopterin. Reaction R09726. No gene is listed for this step.
(5) Adenylated molybdopterin => Molybdoenzyme molybdenum cofactor. Adenylated molybdopterin + Molybdate <=> Molybdoenzyme molybdenum cofactor + AMP + H2O (R09735, EC 2.10.1.1). Catalysed by molybdopterin molybdotransferase: SBI_05434, moaA (SBI_06487).

Further reactions:
  GTP => 2,5-Diamino-6-(5-phospho-D-ribosylamino)pyrimidin-4(3H)-one. GTP + 4 H2O <=> Formate + 2,5-Diamino-6-(5-phospho-D-ribosylamino)pyrimidin-4(3H)-one + 2 Orthophosphate (R00425, EC 3.5.4.25). Catalysed by GTP cyclohydrolase II: SBI_01637; 3,4-dihydroxy 2-butanone 4-phosphate synthase / GTP cyclohydrolase II: ribA1 (SBI_02328), SBI_05487, SBI_01637.
  7,8-Dihydroneopterin 3'-triphosphate => 6-Pyruvoyltetrahydropterin. 7,8-Dihydroneopterin 3'-triphosphate <=> 6-Pyruvoyltetrahydropterin + Triphosphate (R04286, EC 4.2.3.12). Catalysed by 6-pyruvoyltetrahydropterin/6-carboxytetrahydropterin synthase: SBI_01833.
  7,8-Dihydroneopterin => 7,8-Dihydroxanthopterin. 7,8-Dihydroneopterin + Oxygen <=> 7,8-Dihydroxanthopterin + Formate + Glycolaldehyde (R11037, EC 1.13.11.81). Catalysed by 7,8-dihydroneopterin aldolase/epimerase/oxygenase: folX.
  7,8-Dihydroneopterin <=> 7,8-Dihydromonapterin (R11073, EC 5.1.99.8). Catalysed by 7,8-dihydroneopterin aldolase/epimerase/oxygenase: folX.
  Tetrahydrofolate <=> THF-L-glutamate. ATP + Tetrahydrofolate + L-Glutamate <=> ADP + Orthophosphate + THF-L-glutamate (R00942, EC 6.3.2.17). Catalysed by dihydrofolate synthase / folylpolyglutamate synthase: fpgS.
  6-Pyruvoyltetrahydropterin => 6-Lactoyl-5,6,7,8-tetrahydropterin. 6-Lactoyl-5,6,7,8-tetrahydropterin + NADP+ <=> 6-Pyruvoyltetrahydropterin + NADPH + H+ (R04285, EC 1.1.1.184). Catalysed by carbonyl reductase 1: SBI_00264.
  4a-Hydroxytetrahydrobiopterin => Dihydrobiopterin. 4a-Hydroxytetrahydrobiopterin <=> Dihydrobiopterin + H2O (R04734, EC 4.2.1.96). Catalysed by 4a-hydroxytetrahydrobiopterin dehydratase: phhB (SBI_02744).
  Sepiapterin => 7,8-Dihydrobiopterin. 7,8-Dihydrobiopterin + NADP+ <=> Sepiapterin + NADPH + H+ (R02975, EC 1.1.1.184). Catalysed by carbonyl reductase 1: SBI_00264.
  Chorismate => 4-Amino-4-deoxychorismate. Chorismate + L-Glutamine <=> 4-Amino-4-deoxychorismate + L-Glutamate (R01716, EC 2.6.1.85). Catalysed by para-aminobenzoate synthetase component II: SBI_05403; para-aminobenzoate synthetase component I: SBI_02426; para-aminobenzoate synthetase: SBI_01639.
  THF-polyglutamate <=> THF-polyglutamate. ATP + THF-polyglutamate(n) + L-Glutamate <=> ADP + Orthophosphate + THF-polyglutamate(n+1) (R04241, EC 6.3.2.17). Catalysed by dihydrofolate synthase / folylpolyglutamate synthase: fpgS.
